Fatty acid biosynthesis in Catenisphaera adipataccumulans

Class: Lipid metabolism. Proteins placed by automatic annotation (unreviewed entries).

Member: beta-ketoacyl-[acyl-carrier-protein] synthase III (EC 2.3.1.180). Genes: fabH (HNQ47_000364, J7M7A3)
  malonyl-[ACP] + acetyl-CoA + H(+) = 3-oxobutanoyl-[ACP] + CO2 + CoA [RHEA:12080]
Member: 3-oxoacyl-[acyl-carrier-protein] reductase (EC 1.1.1.100). Genes: HNQ47_000361 (A0A7W8CXP6)
  a (3R)-hydroxyacyl-[ACP] + NADP(+) = a 3-oxoacyl-[ACP] + NADPH + H(+) [RHEA:17397]
Member: beta-ketoacyl-[acyl-carrier-protein] synthase I (EC 2.3.1.41); beta-ketoacyl-[acyl-carrier-protein] synthase II (EC 2.3.1.179). Genes: HNQ47_000360 (A0A7W8CY17)
  a fatty acyl-[ACP] + malonyl-[ACP] + H(+) = a 3-oxoacyl-[ACP] + holo-[ACP] + CO2 [RHEA:22836]
  (9Z)-hexadecenoyl-[ACP] + malonyl-[ACP] + H(+) = 3-oxo-(11Z)-octadecenoyl-[ACP] + holo-[ACP] + CO2 [RHEA:55040]
Other members. Genes: acpP (HNQ47_000369, A0A7W8FVM3), HNQ47_000368 (A0A7W8FW62)
